Path2Models BMID000000141994: D-Glutamine and D-glutamate metabolism
Organism: Oceanimonas sp. (strain GK1)
7 reactions and 25 genes.
The model assigns no subsystems; reactions are grouped by the KEGG pathway of their KEGG reaction, so a group may be only a fragment of its pathway. Arrows are two-way because the pipeline did not curate directions.

- H2O + L-glutamine zwitterion <=> NH4(+) + L-glutamate in the intracellular. L-Glutamine amidohydrolase (EC 1.4.1.13, 1.4.7.1, 3.5.1.2, 3.5.1.38, 4.3.3.6, 6.3.5.4, 6.3.5.5), encoded by GU3_07005 or GU3_00180 or GU3_02690 or GU3_12005 or GU3_12010 or MetaCyc_GI6E_744_MONOMER or MetaCyc_GI6E_812_MONOMER or MetaCyc_GI6E_813_MONOMER or MetaCyc_GI6E_1468_MONOMER or MetaCyc_GI6E_1971_MONOMER or MetaCyc_GI6E_2547_MONOMER or MetaCyc_GI6E_2548_MONOMER or MetaCyc_GI6E_3151_MONOMER.
- H2O + NAD(+) + L-glutamate <=> H(+) + NADH(2-) + NH4(+) + 2-oxoglutarate in the intracellular. L-glutamate:NAD+ oxidoreductase (deaminating) (EC 1.4.1.2, 1.4.1.3, 1.4.1.4), encoded by GU3_10385 or GU3_02115 or GU3_03905 or GU3_03910 or MetaCyc_GI6E_2159_MONOMER.
- H2O + NADP(+) + L-glutamate <=> H(+) + NH4(+) + 2-oxoglutarate + NADPH in the intracellular. L-Glutamate:NADP+ oxidoreductase (deaminating) (EC 1.4.1.13, 1.4.1.2, 1.4.1.3, 1.4.1.4), encoded by GU3_02115 or GU3_03905 or GU3_03910 or GU3_10385 or MetaCyc_GI6E_433_MONOMER or MetaCyc_GI6E_812_MONOMER or MetaCyc_GI6E_813_MONOMER.
- NH4(+) + D-glutamate <=> D-glutamine + H2O in the intracellular. D-Glutamine amidohydrolase (EC 3.5.1.2, 3.5.1.35, 3.5.1.38), encoded by GU3_07005.
- L-glutamate <=> D-glutamate in the intracellular. glutamate racemase (EC 5.1.1.3), encoded by GU3_03470 or MetaCyc_GI6E_715_MONOMER.
- H(+) + ADP + phosphate + UDP-N-acetylmuramoyl-L-alanyl-D-glutamate(4-) <=> UDP-N-acetylmuramoyl-L-alaninate(3-) + ATP + D-glutamate in the intracellular. UDP-N-acetylmuramoyl-L-alanine:D-glutamate ligase(ADP-forming) (EC 6.3.2.9), encoded by GU3_04360 or MetaCyc_GI6E_908_MONOMER.
- H(+) + UDP-N-acetylmuramoyl-L-alaninate(3-) + ADP + phosphate <=> ATP + L-alanine zwitterion + UDP-N-acetyl-alpha-D-muramate in the intracellular. UDP-N-acetylmuramate:L-alanine ligase (ADP-forming) (EC 6.3.2.8), encoded by GU3_04375 or MetaCyc_GI6E_911_MONOMER.